One subsystem of EMBL GEMs Carnobacterium mobile DSM 4848 MT37L, a genome-scale metabolic model of Carnobacterium mobile DSM 4848 MT37L: 3 reactions and 3 genes.
The model file names no subsystems; reactions are grouped by the subsystem or pathway that their identifiers have in BiGG, VMH, KEGG or MetaCyc, so a group may be only a fragment of its pathway.

1. Pyruvate carboxylase, EC 6.4.1.1
   ATP + Bicarbonate + Pyruvate -> ADP + H+ + Oxaloacetate + Phosphate  (cytosol)
   Genes: WP_035028623.1 or WP_035030697.1

2. Pyruvate dehydrogenase (dihydrolipoamide dehydrogenase) reversible, EC 1.8.1.4
   NAD+ + Dihydrolipoamide -> H+ + NADH + Lipoamide  (cytosol)
   Genes: WP_035028644.1

3. Oxoglutarate dehydrogenase (lipoamide), EC 1.2.4.2
   2-Oxoglutarate + H+ + Lipoamide <-> CO2 + S Succinyldihydrolipoamide  (cytosol)

Subsystem: TCA cycle